One subsystem of Aspergillus_sclerotiicarbonarius_cbs_121057_gca_003184635.Aspscle1-O--99.81223132091849 (zoey-rw/soil_microbe_GEMs), a genome-scale metabolic model of Aspergillus sclerotiicarbonarius CBS 121057: 8 reactions and 5 genes.
The model file names no subsystems; reactions are grouped by the subsystem or pathway that their identifiers have in BiGG, VMH, KEGG or MetaCyc, so a group may be only a fragment of its pathway.

1. ATP:D-galactose 1-phosphotransferase (2.7.1.6)
   ATP(4-) + D-galactopyranose => ADP(3-) + alpha-D-galactose 1-phosphate(2-) + H+  (cytosol)
   Genes: PYI05916

2. UTP:D-galactose-1-phosphate uridylyltransferase (2.7.7.10)
   alpha-D-galactose 1-phosphate(2-) + H+ + UTP(4-) => diphosphate(3-) + UDP-alpha-D-galactose(2-)  (cytosol)

3. UDP-glucose:D-galactose-1-phosphate uridylyltransferase (2.7.7.12)
   alpha-D-galactose 1-phosphate(2-) + UDP-D-glucose(2-) <=> alpha-D-glucose 1-phosphate(2-) + UDP-alpha-D-galactose(2-)  (cytosol)
   Genes: PYI08223

4. UDP-glucose 4-epimerase UDP-D-glucose 4-epimerase (5.1.3.2), EC 5.1.3.3
   UDP-alpha-D-galactose(2-) <=> UDP-D-glucose(2-)  (cytosol)
   Genes: PYI03029 or PYI02248

5. Galactosylglycerol galactohydrolase (3.2.1.22)
   D-galactopyranose + glycerol <=> 3-beta-D-galactosyl-sn-glycerol + H2O  (cytosol)
   Genes: PYI11963

6. 1-D-Galactosyl-myo-inositol galactohydrolase (3.2.1.22)
   myo-Inositol + D-galactopyranose <=> alpha-D-galactosyl-(1->3)-1D-myo-inositol + H2O  (cytosol)
   Genes: PYI11963

7. Epimelibiose galactohydrolase (3.2.1.22)
   D-mannose + D-galactopyranose <=> epimelibiose + H2O  (cytosol)
   Genes: PYI11963

8. Melibiitol galactohydrolase (3.2.1.22)
   D-sorbitol + D-galactopyranose <=> melibiitol + H2O  (cytosol)
   Genes: PYI11963

Subsystem: Galactose metabolism